FMN biosynthesis in Williopsis jadinii

Class: Cofactor biosynthesis. Proteins placed by automatic annotation (unreviewed entries).

Other members. Genes: CYBJADRAFT_151591 (A0A1E4S1R1)
